A KEGG organism pathway
Organism: Tenericutes bacterium MZ-XQ (Prokaryotes > Bacteria > Mycoplasmatota > unclassified Tenericutes)
Derived from the reference map by orthology, which does not show that the pathway is active here.

Genes:
* BK011_04280: phosphopyruvate hydratase [K01689; EC 4.2.1.11]
* BK011_05380: polyribonucleotide nucleotidyltransferase [K00962; EC 2.7.7.8]
* BK011_08775: DEAD/DEAH box helicase [K11927; EC 5.6.2.7]
* BK011_04275: ribonuclease R [K12573; EC 3.1.13.1]
* BK011_03750: hypothetical protein [K05592; EC 5.6.2.7]
* BK011_08965: hypothetical protein [K03654; EC 5.6.2.4]
* BK011_04120: ribonuclease Y [K18682; EC 3.1.-.-]
* BK011_03905: ribonuclease J [K12574; EC 3.1.-.-]
* BK011_05610: RNase J family beta-CASP ribonuclease [K12574; EC 3.1.-.-]
* BK011_04805: 6-phosphofructokinase [K00850; EC 2.7.1.11]
* BK011_06255: molecular chaperone DnaK [K04043]
* BK011_06460: chaperonin GroL [K04077; EC 5.6.1.7]

Name of this pathway: RNA degradation - Tenericutes bacterium MZ-XQ
KEGG pathway tbz03018
Class: Genetic Information Processing > Folding, sorting and degradation

The correct processing, quality control and turnover of cellular RNA molecules are critical to many aspects in the expression of genetic information. In eukaryotes, two major pathways of mRNA decay exist and both pathways are initiated by poly(A) shortening of the mRNA. In the 5' to 3' pathway, this is followed by decapping which then permits the 5' to 3' exonucleolytic degradation of transcripts. In the 3' to 5' pathway, the exosome, a large multisubunit complex, plays a key role. The exosome exists in archaeal cells, too. In bacteria, endoribonuclease E, a key enzyme involved in RNA decay and processing, organizes a protein complex called degradosome. RNase E or R interacts with the phosphate-dependent exoribonuclease polynucleotide phosphorylase, DEAD-box helicases, and additional factors in the RNA-degrading complex.
